Histidine metabolism in Aliivibrio salmonicida LFI1238
Subsystem of AGORA2 Aliivibrio salmonicida LFI1238, a genome-scale metabolic model of Aliivibrio salmonicida LFI1238, version 2.01. It holds 16 reactions and 13 genes.

reaction | equation | compartment | EC | gene rule | PMID
ATP phosphoribosyltransferase | ATP + 5-Phospho-alpha-D-ribose 1-diphosphate → Diphosphate + 1-(5-Phosphoribosyl)-ATP | cytosol | 2.4.2.17 | Aliivibrio_salmonicida_LFI1238__.RAST.CDS.1200 | -
phosphoribosyl-ATP pyrophosphatase | H2O + 1-(5-Phosphoribosyl)-ATP → H+ + Diphosphate + 1-(5-Phosphoribosyl)-AMP | cytosol | 3.6.1.31 | Aliivibrio_salmonicida_LFI1238__.RAST.CDS.1207 and Aliivibrio_salmonicida_LFI1238__.RAST.CDS.1207 | -
phosphoribosyl-AMP cyclohydrolase | H2O + 1-(5-Phosphoribosyl)-AMP → 1-(5-Phosphoribosyl)-5-[(5-phosphoribosylamino)methylideneamino]imidazole-4-carboxamide | cytosol | 3.5.4.19 | Aliivibrio_salmonicida_LFI1238__.RAST.CDS.1207 and Aliivibrio_salmonicida_LFI1238__.RAST.CDS.1207 | -
1-(5-phosphoribosyl)-5-[(5-phosphoribosylamino)methylideneamino)imidazole-4-carboxamide isomerase | 1-(5-Phosphoribosyl)-5-[(5-phosphoribosylamino)methylideneamino]imidazole-4-carboxamide ⇌ 5-[(5-phospho-1-deoxyribulos-1-ylamino)methylideneamino]-1-(5-phosphoribosyl)imidazole-4-carboxamide | cytosol | 5.3.1.16 | Aliivibrio_salmonicida_LFI1238__.RAST.CDS.1205 | -
Imidazole-glycerol-3-phosphate synthase | L-glutamine + 5-[(5-phospho-1-deoxyribulos-1-ylamino)methylideneamino]-1-(5-phosphoribosyl)imidazole-4-carboxamide → 5-Amino-1-(5-Phospho-D-ribosyl)imidazole-4-carboxamide + D-erythro-1-(Imidazol-4-yl)glycerol 3-phosphate + L-glutamate + H+ | cytosol | 2.4.2.- | Aliivibrio_salmonicida_LFI1238__.RAST.CDS.1204 and Aliivibrio_salmonicida_LFI1238__.RAST.CDS.1206 | -
imidazoleglycerol-phosphate dehydratase | D-erythro-1-(Imidazol-4-yl)glycerol 3-phosphate → H2O + 3-(Imidazol-4-yl)-2-oxopropyl phosphate | cytosol | 4.2.1.19 | Aliivibrio_salmonicida_LFI1238__.RAST.CDS.1203 | -
Histidinol-phosphate aminotransferase (EC 2.6.1.9) | 2-Oxoglutarate + L-Histidinol phosphate ⇌ L-glutamate + 3-(Imidazol-4-yl)-2-oxopropyl phosphate | cytosol | 2.6.1.9 | unknown gene and Aliivibrio_salmonicida_LFI1238__.RAST.CDS.1202 | -
histidinol-phosphatase | H2O + L-Histidinol phosphate → L-Histidinol + phosphate | cytosol | 3.1.3.15 | Aliivibrio_salmonicida_LFI1238__.RAST.CDS.1203 | -
L-histidinol:NAD+ oxidoreductase | L-Histidinol + NAD+ ⇌ H+ + L-Histidinal + NADH | cytosol | - | Aliivibrio_salmonicida_LFI1238__.RAST.CDS.1201 | -
L-histidinal:NAD+ oxidoreductase | H2O + L-Histidinal + NAD+ → 2 H+ + L-histidine + NADH | cytosol | - | Aliivibrio_salmonicida_LFI1238__.RAST.CDS.1201 | -
Histidase | L-histidine → Ammonium + Urocanate | cytosol | 4.3.1.3 | Aliivibrio_salmonicida_LFI1238__.RAST.CDS.4011 | -
Urocanase | H2O + Urocanate → 4-Imidazolone-5-propanoate | cytosol | 4.2.1.49 | Aliivibrio_salmonicida_LFI1238__.RAST.CDS.4010 | -
Imidazolonepropionase | 4-Imidazolone-5-propanoate + H2O → N-Formimidoyl-L-glutamate + H+ | cytosol | 3.5.2.7 | Aliivibrio_salmonicida_LFI1238__.RAST.CDS.4008 | -
formimidoylglutamase | N-Formimidoyl-L-glutamate + H2O + H+ → Formamide + L-glutamate | cytosol | 3.5.3.8 | Aliivibrio_salmonicida_LFI1238__.RAST.CDS.4009 | -
Glutamate Formimidoyltransferase | N-Formimidoyl-L-glutamate + H+ + 5,6,7,8-Tetrahydrofolate → 5-Formiminotetrahydrofolate + L-glutamate | cytosol | 2.1.2.5, 4.3.1.4 | - | -
Imidazole Acetaldeyde Dehydrogenase | H2O + imidazole-4-acetaldehyde + NAD+ → 2 H+ + imidazol-4-ylacetate + NADH | cytosol | 1.2.1.3 | Aliivibrio_salmonicida_LFI1238__.RAST.CDS.1153 | -